Organism: Vibrio palustris. Proteins placed by automatic annotation (unreviewed entries).

Sub-pathway: (R,R)-butane-2,3-diol from pyruvate
Step 2 of 3: acetolactate decarboxylase (EC 4.1.1.5). Genes: alsD (VPAL9027_00688, A0A1R4B1H0)
  (2S)-2-acetolactate + H(+) = (R)-acetoin + CO2 [RHEA:21580]

Pathway: (R,R)-butane-2,3-diol biosynthesis (polyol metabolism) in Vibrio palustris.
